Organism: Phyllostachys edulis
Source: MapMan bin assignment (PLAZA 5.0)

Genes assigned to this bin (1):
- PH02Gene33811

MapMan bin: Protein homeostasis > ubiquitin-proteasome system > ubiquitin-fold protein conjugation > Cullin-based ubiquitylation complexes > CUL4-DDB1 E3 ubiquitin ligase complexes > substrate adaptor activities > substrate adaptor (OZS3)
Identifier: 19.2.2.8.3.4.1
Parent bin: Protein homeostasis > ubiquitin-proteasome system > ubiquitin-fold protein conjugation > Cullin-based ubiquitylation complexes > CUL4-DDB1 E3 ubiquitin ligase complexes > substrate adaptor activities
